pyrimidine deoxyribonucleosides salvage

Organism: Zea mays CML103
Source: MaizeGDB_E2P2_CML103 E2P2 pathway table (computationally predicted pathway/genome database)

Steps:
1. H+ + H2O + 2'-deoxycytidine => 2'-deoxyuridine + ammonium (EC 3.5.4.5; CYTIDEAM-RXN)
   enzyme: cytidine deaminase, encoded by Zm00021ab156830, Zm00021ab367680
2. 2'-deoxyuridine + ATP => H+ + dUMP + ADP (EC 2.7.1.145, 2.7.1.21; DURIDKI-RXN)
   no enzyme is linked to this step in the database
3. a 5,10-methylenetetrahydrofolate + dUMP => dTMP + a 7,8-dihydrofolate (EC 2.1.1.45; THYMIDYLATESYN-RXN)
   enzyme: thymidylate synthase, encoded by Zm00021ab027070, Zm00021ab113200, Zm00021ab171690, Zm00021ab182200, Zm00021ab182210
4. thymidine + ATP => H+ + dTMP + ADP (EC 2.7.1.145, 2.7.1.21; THYKI-RXN)
   no enzyme is linked to this step in the database
5. 2'-deoxycytidine + a nucleoside triphosphate => dCMP + a nucleoside diphosphate + H+ (EC 2.7.1.74; DEOXYCYTIDINE-KINASE-RXN)
   enzyme: deoxycytidine kinase, encoded by Zm00021ab147580, Zm00021ab355280
   follows step 1

Genes (9): Zm00021ab156830, Zm00021ab367680, Zm00021ab027070, Zm00021ab113200, Zm00021ab171690, Zm00021ab182200, Zm00021ab182210, Zm00021ab147580, Zm00021ab355280

Identifier: PWY-7199
Pathway class: Pyrimidine Nucleotide Salvage
Linked pathways: dTMP -> pyrimidine deoxyribonucleotide phosphorylation; dCMP -> pyrimidine deoxyribonucleotide phosphorylation
Evidence in the reference record: computational

Summary (from the reference record of this pathway):
General Background Deoxyribonucleotides are synthesised de novo at the diphosphate level through reduction of the 2’-hydroxyl group of the corresponding ribonucleotides (see pyrimidine deoxyribonucleotides de novo biosynthesis I). This reduction is mediated by the key enzyme ribonucleoside-diphosphate reductase. The de novo synthesis of ribonucleotides is very expensive, and organisms have adapted to salvage potential precursors from their environment. Since nucleotides can not be imported into the cell due to the negative charge of the phosphate groups, salvage is limited to free bases and nucleosides. Salvage is very important for many types of organisms and cells. It has been shown that in quiescent or terminally differentiated mammalian cells, resting in the G0 phase, ribonucleotide reductase is not produced due to a block during transcription and the cells rely on salvage for deoxyribonucleotides for DNA repair [PMID 3044582, 1696835]. Similarly, the salvage pathway is the sole provider of deoxyribonucleotides to be used in DNA repair or mitochondrial DNA replication in G1 cells. Studies with the plant Arabidopsis thaliana showed that uracil salvage is necessary for early development [PMID 19563437] and that uridine salvage plays a crucial role in photoassimilate allocation and partioning [PMID 21828290]. The deoxyribonucleosides enter through the cell membrane by facilitated diffusion via a low affinity, high capacity, non-concentrative nucleoside carrier protein with a wide specificity, possessed by almost all animal cells [PMID 3048401]. The next step in the salvage pathway is the phosphorylation of the nucleosides to monophosphates. Once phosphorylation occurs, the nucleotides are trapped intracellularly due to their negative charge. About This Pathway Deoxyribonucleoside kinases salvage deoxyribonucleosides by phosphorylating them at the 5' position. The key enzymes in the salvage of pyrimidine deoxyribonucleosides are thymidine kinase (EC 2.7.1.21) (which also phosphorylates deoxyuridine) and deoxycytidine kinase (EC 2.7.1.74). This salvage pathway is well characterized in bacteria [PMID 402352], mammals [PMID 7494863], and plants [PMID 22897443]. Mammalian cells contain both of these kinases. In humans deoxycytidine kinase is encoded by the DCK gene, while two isozymes, encoded by TK1 and TK2, catalyze thymidine kinase activity [PMID 6281270, 8380161]. Arabidopsis thaliana posseses two thymidine kinase genes (TK1a and TK1b), and a broad substrate range deoxynucleoside kinase encoded by a single DNK gene that can phosphorylate both 2'-deoxyuridine and 2'-deoxycytidine [PMID 22897443]. Most eubacteria also employ this salvage pathway. However, some organisms, including Escherichia coli and Salmonella enterica enterica serovar Typhi, lack the enzyme that phosphorylates deoxycytidine. The yeast Saccharomyces cerevisiae does not have any deoxyribonucleoside kinases, and thus does not possess this pathway. In addition to these two kinases, the pathway also shows how 2'-deoxycytidine can be salvaged for the synthesis of deoxythymidine nucleotides. This is enabled by deamination to 2'-deoxyuridine, followed by phosphorylation by thymidine kinase to form dUMP. The latter can be converted directly to dTMP by the action of thymidylate synthase (EC 2.1.1.45).
